Pathway: Sulfur metabolism - Rhodococcus aetherivorans
KEGG pathway rav00920
Organism: Rhodococcus aetherivorans (Prokaryotes > Bacteria > Actinomycetota > Rhodococcus)
The steps and any description are KEGG's general ones. This genome's genes are matched to them by orthology.
Class: Metabolism > Energy metabolism

Assimilatory sulfate reduction, sulfate => H2S (module M00176, complete in this genome)
(1) Sulfate <=> Adenylyl sulfate. ATP + Sulfate <=> Diphosphate + Adenylyl sulfate (R00529, EC 2.7.7.4). Catalysed by bifunctional enzyme CysN/CysC: AAT18_10090; sulfate adenylyltransferase subunit 1: AAT18_16130; sulfate adenylyltransferase subunit 2: AAT18_10085, AAT18_16125.
(2) Adenylyl sulfate => 3'-Phosphoadenylyl sulfate. ATP + Adenylyl sulfate <=> ADP + 3'-Phosphoadenylyl sulfate (R00509, EC 2.7.1.25). Catalysed by bifunctional enzyme CysN/CysC: AAT18_10090.
(3) 3'-Phosphoadenylyl sulfate => Sulfite. Thioredoxin + 3'-Phosphoadenylyl sulfate <=> Thioredoxin disulfide + Sulfite + Adenosine 3',5'-bisphosphate (R02021, EC 1.8.4.8). Catalysed by phosphoadenosine phosphosulfate reductase: AAT18_16120.
(4) Sulfite <=> Hydrogen sulfide. Hydrogen sulfide + 3 NADP+ + 3 H2O <=> Sulfite + 3 NADPH + 3 H+ (R00858, EC 1.8.1.2). Catalysed by sulfite reductase (NADPH) flavoprotein alpha-component: AAT18_26580. Alternatively: Hydrogen sulfide + 6 Oxidized ferredoxin + 3 H2O <=> Sulfite + 6 Reduced ferredoxin + 6 H+ (R00859, EC 1.8.7.1). Catalysed by sulfite reductase (ferredoxin): AAT18_16115.

Cysteine biosynthesis, serine => cysteine (module M00021, complete in this genome)
(1) L-Serine => O-Acetyl-L-serine. L-Serine + Acetyl-CoA <=> O-Acetyl-L-serine + CoA (R00586, EC 2.3.1.30). Catalysed by serine O-acetyltransferase: AAT18_07485, AAT18_22545.
(2) O-Acetyl-L-serine + Hydrogen sulfide => L-Cysteine. O-Acetyl-L-serine + Hydrogen sulfide <=> L-Cysteine + Acetate (R00897, EC 2.5.1.47). Catalysed by cysteine synthase: AAT18_22550.

Further reactions
* 3'-Phosphoadenylyl sulfate => Adenylyl sulfate. 3'-Phosphoadenylyl sulfate + H2O <=> Adenylyl sulfate + Orthophosphate (R00508, EC 3.1.3.7). Catalysed by 3'(2'), 5'-bisphosphate nucleotidase: AAT18_10095; bifunctional oligoribonuclease and PAP phosphatase NrnA: AAT18_11670.
* O-Succinyl-L-homoserine + Hydrogen sulfide => Succinate + L-Homocysteine. O-Succinyl-L-homoserine + Hydrogen sulfide <=> L-Homocysteine + Succinate (R01288, EC 2.5.1.48, 2.5.1.-). Catalysed by cystathionine gamma-synthase: AAT18_07690; O-succinylhomoserine sulfhydrylase: AAT18_20300.
* Hydrogen sulfide => Polysulfide. n Hydrogen sulfide + n Quinone <=> Polysulfide + n Hydroquinone (R10152, EC 1.8.5.4). Catalysed by sulfide:quinone oxidoreductase: AAT18_22375.
* Methanethiol => Hydrogen sulfide. Methanethiol + Oxygen + H2O <=> Hydrogen sulfide + Formaldehyde + Hydrogen peroxide (R01851, EC 1.8.3.4). Catalysed by methanethiol oxidase: AAT18_10510.
* Methanethiol => Dimethyl sulfide. S-Adenosyl-L-methionine + Methanethiol <=> S-Adenosyl-L-homocysteine + Dimethyl sulfide (R11546, EC 2.1.1.334). Catalysed by methanethiol S-methyltransferase: AAT18_06540.
* Thiosulfate => Sulfite. Thiosulfate + Cyanide ion <=> Sulfite + Thiocyanate (R01931, EC 2.8.1.1). Catalysed by thiosulfate/3-mercaptopyruvate sulfurtransferase: AAT18_05265, AAT18_10005, AAT18_17365.
* Alkanesulfonate => Sulfite. Alkanesulfonate + Reduced FMN + Oxygen <=> Aldehyde + FMN + Sulfite + H2O (R07210, EC 1.14.14.5). Catalysed by FMN reductase: AAT18_09685, AAT18_25605, AAT18_25840; alkanesulfonate monooxygenase: AAT18_25810.
* Dimethyl sulfone => Methanesulfonic acid. Dimethyl sulfone + 2 Reduced FMN + 2 Oxygen <=> Methanesulfonic acid + Formaldehyde + 2 FMN + 2 H2O (R10203, EC 1.14.14.35). Catalysed by dimethylsulfone monooxygenase: AAT18_25835.
* Methanesulfonic acid => Sulfite. Methanesulfonic acid + Reduced FMN + Oxygen <=> FMN + Sulfite + H2O + Formaldehyde (R10206, EC 1.14.14.34, 1.14.14.5). Catalysed by FMN reductase: AAT18_09685, AAT18_25605, AAT18_25840; alkanesulfonate monooxygenase: AAT18_25810.

Other genes on the map
* AAT18_16145: sulfate ABC transporter substrate-binding protein [K23163]
* AAT18_25710: sulfate ABC transporter permease [K02046]
* AAT18_25715: sulfate ABC transporter [K02047]
* AAT18_25720: sulfate ABC transporter ATP-binding protein [K02045; EC 7.3.2.3]
* AAT18_25415: ABC transporter substrate-binding protein [K15553]
* AAT18_25425: ABC transporter permease [K15554]

Modules complete in this genome
* Cysteine biosynthesis, serine => cysteine (M00021)
* Assimilatory sulfate reduction, sulfate => H2S (M00176)
